Glutathione metabolism in Lactobacillus pentosus KCA1
Subsystem of AGORA2 Lactobacillus pentosus KCA1, a genome-scale metabolic model of Lactobacillus pentosus KCA1, version 2.01. It holds 5 reactions and 6 genes.
Reactions are grouped by the subsystem they have in other AGORA2 strains.

1. Alanyl Aminopeptidase (Cys-Gly) (AMPTASECG), EC 3.4.11.1, 3.4.11.2, 3.4.11.23, 3.4.13.-, 3.4.13.18
   L-cysteinylglycine + H2O -> L-cysteine + Glycine  (cytoplasm)
   Genes: g.24585.CDS.1684 or g.24585.CDS.1729

2. Gamma-Glutamylcysteine Synthetase (GLUCYS), EC 6.3.2.2
   ATP + L-cysteine + L-glutamate -> ADP + gamma-L-Glutamyl-L-cysteine + H+ + phosphate  (cytoplasm)
   Genes: g.24585.CDS.1817 or g.24585.CDS.1357

3. Glutathione Synthetase (GTHS), EC 6.3.2.3
   ATP + gamma-L-Glutamyl-L-cysteine + Glycine -> ADP + Reduced glutathione + H+ + phosphate  (cytoplasm)
   Genes: g.24585.CDS.1357

4. Glutathione Peroxidase (GTHP), EC 1.11.1.9
   2 Reduced glutathione + Hydrogen peroxide -> Oxidized glutathione + 2 H2O  (cytoplasm)
   Genes: g.24585.CDS.1171 or g.24585.CDS.1171

5. glutathione disulfide reductase (GTHRD), EC 1.8.1.7
   2 Reduced glutathione + NADP+ <-> Oxidized glutathione + H+ + NADPH  (cytoplasm)
   Genes: g.24585.CDS.2725